A KEGG organism pathway
Organism: Pirellula staleyi (Prokaryotes > Bacteria > Planctomycetota > Pirellula)
The steps and any description are KEGG's general ones. This genome's genes are matched to them by orthology.

Reactions
L-Methionine => S-Adenosyl-L-methionine. Orthophosphate + Diphosphate + S-Adenosyl-L-methionine <=> ATP + L-Methionine + H2O (R00177, EC 2.5.1.6). Catalysed by S-adenosylmethionine synthetase: Psta_1334.
3-Dehydroshikimate => 3,5-Dehydroshikimate. 3-Dehydroshikimate + NADP+ <=> 3,5-Dehydroshikimate + NADPH + H+ (R12885, EC 1.1.1.25). Catalysed by 3-dehydroquinate dehydratase / shikimate dehydrogenase: Psta_4018.

This pathway is Biosynthesis of various plant secondary metabolites - Pirellula staleyi.
KEGG pathway psl00999
Class: Metabolism > Biosynthesis of other secondary metabolites
